L-alanine degradation via dehydrogenase pathway in Mycolicibacterium peregrinum

Class: Amino-acid degradation. Proteins placed by automatic annotation (unreviewed entries).

Sub-pathway: NH(3) and pyruvate from L-alanine
Step 1 of 1: alanine dehydrogenase (EC 1.4.1.1). Genes: ald (EJD98_12475, A0A4Z0HL08)
  L-alanine + NAD(+) + H2O = pyruvate + NH4(+) + NADH + H(+) [RHEA:18405]
